A KEGG organism pathway
Organism: Gluconobacter oxydans H24 (Prokaryotes > Bacteria > Alphaproteobacteria > Gluconobacter)
Derived from the reference map by orthology, which does not show that the pathway is active here.

## Reaction sequence 1
1) L-Aspartate => 4-Phospho-L-aspartate. ATP + L-Aspartate <=> ADP + 4-Phospho-L-aspartate (R00480, EC 2.7.2.4). Catalysed by aspartate kinase: B932_2489.
2) 4-Phospho-L-aspartate => L-Aspartate 4-semialdehyde. L-Aspartate 4-semialdehyde + Orthophosphate + NADP+ <=> 4-Phospho-L-aspartate + NADPH + H+ (R02291, EC 1.2.1.11). Catalysed by aspartate-semialdehyde dehydrogenase: B932_1290.
3) L-Aspartate 4-semialdehyde => (2S,4S)-4-Hydroxy-2,3,4,5-tetrahydrodipicolinate. L-Aspartate 4-semialdehyde + Pyruvate <=> (2S,4S)-4-Hydroxy-2,3,4,5-tetrahydrodipicolinate + H2O (R10147, EC 4.3.3.7). Catalysed by 4-hydroxy-tetrahydrodipicolinate synthase: B932_2464.
4) (2S,4S)-4-Hydroxy-2,3,4,5-tetrahydrodipicolinate => 2,3,4,5-Tetrahydrodipicolinate. 2,3,4,5-Tetrahydrodipicolinate + NAD+ + H2O <=> (2S,4S)-4-Hydroxy-2,3,4,5-tetrahydrodipicolinate + NADH + H+ (R04198, EC 1.17.1.8). Catalysed by 4-hydroxy-tetrahydrodipicolinate reductase: B932_1309. Alternatively: 2,3,4,5-Tetrahydrodipicolinate + NADP+ + H2O <=> (2S,4S)-4-Hydroxy-2,3,4,5-tetrahydrodipicolinate + NADPH + H+ (R04199, EC 1.17.1.8). Catalysed by 4-hydroxy-tetrahydrodipicolinate reductase: B932_1309.
5) 2,3,4,5-Tetrahydrodipicolinate => N-Succinyl-2-L-amino-6-oxoheptanedioate. Succinyl-CoA + 2,3,4,5-Tetrahydrodipicolinate + H2O <=> CoA + N-Succinyl-2-L-amino-6-oxoheptanedioate (R04365, EC 2.3.1.117). Catalysed by 2,3,4,5-tetrahydropyridine-2,6-dicarboxylate N-succinyltransferase: B932_0238.
6) N-Succinyl-2-L-amino-6-oxoheptanedioate <=> N-Succinyl-LL-2,6-diaminoheptanedioate. N-Succinyl-LL-2,6-diaminoheptanedioate + 2-Oxoglutarate <=> N-Succinyl-2-L-amino-6-oxoheptanedioate + L-Glutamate (R04475, EC 2.6.1.17). Catalysed by acetylornithine/N-succinyldiaminopimelate aminotransferase: B932_0894; N-succinyldiaminopimelate aminotransferase: B932_1018.
7) N-Succinyl-LL-2,6-diaminoheptanedioate => LL-2,6-Diaminoheptanedioate. N-Succinyl-LL-2,6-diaminoheptanedioate + H2O <=> Succinate + LL-2,6-Diaminoheptanedioate (R02734, EC 3.5.1.18). Catalysed by succinyl-diaminopimelate desuccinylase: B932_0237.
8) LL-2,6-Diaminoheptanedioate <=> meso-2,6-Diaminoheptanedioate (R02735, EC 5.1.1.7). Catalysed by diaminopimelate epimerase: B932_1711.
9) meso-2,6-Diaminoheptanedioate => L-Lysine. meso-2,6-Diaminoheptanedioate <=> L-Lysine + CO2 (R00451, EC 4.1.1.20). Catalysed by diaminopimelate decarboxylase: B932_0037.

## Further reactions
* meso-2,6-Diaminoheptanedioate => UDP-N-acetylmuramoyl-L-alanyl-gamma-D-glutamyl-meso-2,6-diaminopimelate. ATP + UDP-N-acetylmuramoyl-L-alanyl-D-glutamate + meso-2,6-Diaminoheptanedioate <=> ADP + Orthophosphate + UDP-N-acetylmuramoyl-L-alanyl-gamma-D-glutamyl-meso-2,6-diaminopimelate (R02788, EC 6.3.2.13). Catalysed by UDP-N-acetylmuramoyl-L-alanyl-D-glutamate--2,6-diaminopimelate ligase: B932_2330.
* UDP-N-acetylmuramoyl-L-alanyl-gamma-D-glutamyl-meso-2,6-diaminopimelate => UDP-N-acetylmuramoyl-L-alanyl-D-glutamyl-6-carboxy-L-lysyl-D-alanyl-D-alanine. ATP + UDP-N-acetylmuramoyl-L-alanyl-gamma-D-glutamyl-meso-2,6-diaminopimelate + D-Alanyl-D-alanine <=> ADP + Orthophosphate + UDP-N-acetylmuramoyl-L-alanyl-D-glutamyl-6-carboxy-L-lysyl-D-alanyl-D-alanine (R04617, EC 6.3.2.10). Catalysed by UDP-N-acetylmuramoyl-tripeptide--D-alanyl-D-alanine ligase: B932_2329.
* L-Homoserine <=> L-Aspartate 4-semialdehyde. L-Homoserine + NAD+ <=> L-Aspartate 4-semialdehyde + NADH + H+ (R01773, EC 1.1.1.3). Catalysed by homoserine dehydrogenase: B932_0521.
* L-Homoserine <=> L-Aspartate 4-semialdehyde. L-Homoserine + NADP+ <=> L-Aspartate 4-semialdehyde + NADPH + H+ (R01775, EC 1.1.1.3). Catalysed by homoserine dehydrogenase: B932_0521.

## Compounds on the reference map, across all species
Acetyl-CoA; 2-Oxoglutarate; L-Lysine; L-Aspartate; L-Homoserine; 2-Oxoadipate; L-Aspartate 4-semialdehyde; N6-(L-1,3-Dicarboxypropyl)-L-lysine; LL-2,6-Diaminoheptanedioate; meso-2,6-Diaminoheptanedioate; L-2-Aminoadipate; (R)-2-Hydroxybutane-1,2,4-tricarboxylate; 4-Phospho-L-aspartate; L-2-Amino-6-oxoheptanedioate; 2,3,4,5-Tetrahydrodipicolinate; (Z)-But-1-ene-1,2,4-tricarboxylate; L-2-Aminoadipate 6-semialdehyde; N6-Acetyl-LL-2,6-diaminoheptanedioate; N-Succinyl-LL-2,6-diaminoheptanedioate; N-Succinyl-2-L-amino-6-oxoheptanedioate; UDP-N-acetylmuramoyl-L-alanyl-gamma-D-glutamyl-meso-2,6-diaminopimelate; UDP-N-acetylmuramoyl-L-alanyl-D-glutamyl-6-carboxy-L-lysyl-D-alanyl-D-alanine; alpha-Aminoadipoyl-S-acyl enzyme; N-Acetyl-L-2-amino-6-oxopimelate; L-2-Aminoadipate adenylate; Homoisocitrate; L-Pyrrolysine; LysW-gamma-L-alpha-aminoadipate; LysW-gamma-L-alpha-aminoadipyl 6-phosphate; LysW-gamma-L-alpha-aminoadipate 6-semialdehyde; LysW-gamma-L-lysine; (2S,4S)-4-Hydroxy-2,3,4,5-tetrahydrodipicolinate; (2R,3R)-3-Methylornithine; (2R,3R)-3-Methylornithinyl-N6-lysine; (2R,3R)-3-Methylglutamyl-5-semialdehyde-N6-lysine

The pathway described above: Lysine biosynthesis - Gluconobacter oxydans H24
KEGG pathway goh00300
Class: Metabolism > Amino acid metabolism

## Modules complete in this genome
* Lysine biosynthesis, succinyl-DAP pathway, aspartate => lysine (M00016)

## Related pathways
* Glycolysis / Gluconeogenesis; Citrate cycle (TCA cycle); Alanine, aspartate and glutamate metabolism; Glycine, serine and threonine metabolism; Lysine degradation; Peptidoglycan biosynthesis; Pyruvate metabolism
